EMBL GEMs Acidothermus cellulolyticus 11B 11B ATCC 43068: 4 hydroxyphenylacetate catabolism
Organism: Acidothermus cellulolyticus 11B 11B ATCC 43068
4 reactions and 3 genes.
The model file names no subsystems; reactions are grouped by the subsystem or pathway that their identifiers have in BiGG, VMH, KEGG or MetaCyc, so a group may be only a fragment of its pathway.

reaction | equation | compartment | EC | gene rule | PMID
DHPDO: 3 4 dihydroxyphenylacetate 2 3 dioxygenase | O2 + 3-4-Dihydroxyphenylacetate → H+ + 2-Hydroxy-5-carboxymethylmuconate-Semialdehyde | cytosol | 1.13.11.15 | WP_011719936.1 | -
CMCMSAD: 4 carboxy 2 hydroxymuconate 6 semialdehyde dehydrogenase | H2O + NAD+ + 2-Hydroxy-5-carboxymethylmuconate-Semialdehyde → 2 H+ + NADH + 5-Carboxymethyl-2-hydroxymuconate | cytosol | 1.2.1.60 | WP_011719935.1 | -
CMHMI: 5 carboxymethyl 2 hydroxymuconate delta isomerase | 5-Carboxymethyl-2-hydroxymuconate → 5-Carboxy-2-oxohept-3-enedioate | cytosol | 5.3.3.10 | - | -
OPTCCL: 5 carboxy 2 oxohept 3 enedioate decarboxylation | H+ + 5-Carboxy-2-oxohept-3-enedioate → CO2 + 2-Hydroxyhepta-2-4-dienedioate | cytosol | - | WP_011719937.1 | -